A KEGG organism pathway
Organism: Actinobacillus succinogenes (Prokaryotes > Bacteria > other Gammaproteobacteria > Actinobacillus)
Derived from the reference map by orthology, which does not show that the pathway is active here.

[Reaction sequence 1]
(1) D-Glucose 1-phosphate => dTDP-glucose. dTTP + D-Glucose 1-phosphate <=> Diphosphate + dTDP-glucose (R02328, EC 2.7.7.24). Catalysed by glucose-1-phosphate thymidylyltransferase: Asuc_0829.
(2) dTDP-glucose => dTDP-4-oxo-6-deoxy-D-glucose. dTDP-glucose <=> dTDP-4-oxo-6-deoxy-D-glucose + H2O (R06513, EC 4.2.1.46). Catalysed by dTDP-glucose 4,6-dehydratase: Asuc_0826.
(3) dTDP-4-oxo-6-deoxy-D-glucose <=> dTDP-4-dehydro-beta-L-rhamnose (R06514, EC 5.1.3.13). Catalysed by dTDP-4-dehydrorhamnose 3,5-epimerase: Asuc_0832.
(4) dTDP-4-dehydro-beta-L-rhamnose => dTDP-L-rhamnose. dTDP-L-rhamnose + NADP+ <=> dTDP-4-dehydro-beta-L-rhamnose + NADPH + H+ (R02777, EC 1.1.1.133). Catalysed by dTDP-4-dehydrorhamnose reductase: Asuc_0830.

[Reaction sequence 2 (genes listed for only part of it)]
(1) UDP-N-acetyl-alpha-D-glucosamine => UDP-N-acetyl-2-amino-2-deoxy-D-glucuronate. UDP-N-acetyl-alpha-D-glucosamine + 2 NAD+ + H2O <=> UDP-N-acetyl-2-amino-2-deoxy-D-glucuronate + 2 NADH + 2 H+ (R00421, EC 1.1.1.136). Catalysed by UDP-N-acetyl-D-glucosamine/UDP-N-acetyl-D-galactosamine dehydrogenase: Asuc_0111.
(2) UDP-N-acetyl-2-amino-2-deoxy-D-glucuronate => UDP-2-acetamido-2-deoxy-alpha-D-ribo-hex-3-uluronate. UDP-N-acetyl-2-amino-2-deoxy-D-glucuronate + NAD+ <=> UDP-2-acetamido-2-deoxy-alpha-D-ribo-hex-3-uluronate + NADH + H+ (R10140, EC 1.1.1.335). Catalysed by UDP-N-acetyl-2-amino-2-deoxyglucuronate dehydrogenase: Asuc_0110.
(3) UDP-2-acetamido-2-deoxy-alpha-D-ribo-hex-3-uluronate => UDP-2-acetamido-3-amino-2,3-dideoxy-alpha-D-glucuronate. UDP-2-acetamido-2-deoxy-alpha-D-ribo-hex-3-uluronate + L-Glutamate <=> UDP-2-acetamido-3-amino-2,3-dideoxy-alpha-D-glucuronate + 2-Oxoglutarate (R10141, EC 2.6.1.98). Catalysed by UDP-2-acetamido-2-deoxy-ribo-hexuluronate aminotransferase: Asuc_0108.
(4) UDP-2-acetamido-3-amino-2,3-dideoxy-alpha-D-glucuronate => UDP-2,3-diacetamido-2,3-dideoxy-alpha-D-glucuronate. Acetyl-CoA + UDP-2-acetamido-3-amino-2,3-dideoxy-alpha-D-glucuronate <=> CoA + UDP-2,3-diacetamido-2,3-dideoxy-alpha-D-glucuronate (R10100, EC 2.3.1.201). Catalysed by UDP-2-acetamido-3-amino-2,3-dideoxy-glucuronate N-acetyltransferase: Asuc_0109.
(5) UDP-2,3-diacetamido-2,3-dideoxy-alpha-D-glucuronate => UDP-2,3-diacetamido-2,3-dideoxy-alpha-D-mannuronate. Reaction R09600. No gene is listed for this step.

[Further reactions]
  UDP-N-acetyl-alpha-D-glucosamine => UDP-2-acetamido-4-dehydro-2,6-dideoxyglucose. UDP-N-acetyl-alpha-D-glucosamine <=> UDP-2-acetamido-4-dehydro-2,6-dideoxyglucose + H2O (R10266, EC 4.2.1.135). Catalysed by UDP-N-acetylglucosamine 4,6-dehydratase: Asuc_0098.
  UDP-glucose => UDP-glucuronate. UDP-glucose + H2O + 2 NAD+ <=> UDP-glucuronate + 2 NADH + 2 H+ (R00286, EC 1.1.1.22). Catalysed by UDPglucose 6-dehydrogenase: Asuc_0055.
  UDP-N-acetyl-D-galactosamine => UDP-N-acetyl-D-galactosaminuronic acid. UDP-N-acetyl-D-galactosamine + 2 NAD+ + H2O <=> UDP-N-acetyl-D-galactosaminuronic acid + 2 NADH + 2 H+ (R06894, EC 1.1.1.-). Catalysed by UDP-N-acetyl-D-glucosamine/UDP-N-acetyl-D-galactosamine dehydrogenase: Asuc_0111.
  D-Glucose 1-phosphate <=> UDP-glucose. UTP + D-Glucose 1-phosphate <=> Diphosphate + UDP-glucose (R00289, EC 2.7.7.9). Catalysed by UTP--glucose-1-phosphate uridylyltransferase: Asuc_0049.
  N-Acetyl-alpha-D-glucosamine 1-phosphate => UDP-N-acetyl-alpha-D-glucosamine. UTP + N-Acetyl-alpha-D-glucosamine 1-phosphate <=> Diphosphate + UDP-N-acetyl-alpha-D-glucosamine (R00416, EC 2.7.7.23). Catalysed by bifunctional UDP-N-acetylglucosamine pyrophosphorylase / glucosamine-1-phosphate N-acetyltransferase: Asuc_0547.

[Other genes on the map]
  Asuc_1817: UDP-glucose 4-epimerase [K01784; EC 5.1.3.2]
  Asuc_0821: UDP-galactopyranose mutase [K01854; EC 5.4.99.9]
  Asuc_0934: mannose-6-phosphate isomerase, class I [K01809; EC 5.3.1.8]
  Asuc_0050: Phosphomannomutase [K01840; EC 5.4.2.8]

Name of this pathway: O-Antigen nucleotide sugar biosynthesis - Actinobacillus succinogenes
KEGG pathway asu00541
Class: Metabolism > Glycan biosynthesis and metabolism

[Modules complete in this genome]
  CMP-KDO biosynthesis, ribulose-5P => CMP-KDO (M00063)
  ADP-LDmanHep biosynthesis, sedoheptulose-7P => ADP-LDmanHep (M00064)
  dTDP-L-Rha biosynthesis, Glc-1P => dTDP-L-Rha (M00793)
